EMBL GEMs Streptomyces griseochromogenes ATCC 14511: Lysine metabolism
Organism: Streptomyces griseochromogenes ATCC 14511
6 reactions and 8 genes.
The model file names no subsystems; reactions are grouped by the subsystem or pathway that their identifiers have in BiGG, VMH, KEGG or MetaCyc, so a group may be only a fragment of its pathway.

1. Lysine oxygenase, EC 1.13.12.2
   L-Lysine + O2 → CO2 + H+ + H2O + 5-Aminopentanamide  (cytosol)
   Genes: WP_067312330.1

2. APENTAMAH, EC 3.5.1.30
   H2O + 5-Aminopentanamide → 5-Aminopentanoate + Ammonia  (cytosol)
   Genes: WP_067312333.1

3. 5-aminopentanoate:2-oxoglutarate aminotransferase, EC 2.6.1.48
   2-Oxoglutarate + 5-Aminopentanoate ⇌ L-Glutamate + 5-Oxopentanoate  (cytosol)
   Genes: WP_067299494.1

4. Glutarate-semialdehyde:NAD+ oxidoreductase, EC 1.2.1.20
   H2O + NAD+ + 5-Oxopentanoate → 2 H+ + NADH + Glutarate  (cytosol)
   Genes: WP_055710303.1 or WP_067314312.1 or WP_067318502.1

5. Glutaryl-CoA synthetase, EC 6.2.1.6
   ATP + CoA + Glutarate → ADP + Phosphate + Glutaryl-CoA  (cytosol)
   Genes: WP_067306122.1

6. Glutaryl-CoA dehydrogenase (citosol), EC 1.3.99.7
   FAD + H+ + Glutaryl-CoA → Crotonoyl-CoA + CO2 + FADH2  (cytosol)
   Genes: WP_067312918.1